Organism: Sphingomonas suaedae. Proteins placed by automatic annotation (unreviewed entries).

Sub-pathway: D-alanine from L-alanine
Step 1 of 1: alanine racemase (EC 5.1.1.1). Genes: alr (FPZ54_08310, A0A518RF13)
  L-alanine = D-alanine [RHEA:20249]

Pathway: D-alanine biosynthesis (amino-acid biosynthesis) in Sphingomonas suaedae.
